A KEGG organism pathway
Organism: Ligilactobacillus animalis (Prokaryotes > Bacteria > Bacilli > Ligilactobacillus)
Projected from a reference pathway through KEGG orthologs, so not all of it need apply to this organism.
Only part of this genome's gene assignments is listed here.

Genes:
ligA (FAX13_07445): DNA ligase (NAD+) [K01972; EC 6.5.1.2]
dnaE (FAX13_05445): DNA polymerase III subunit alpha [K02337; EC 2.7.7.7]
dnaN (FAX13_00010): DNA polymerase III subunit beta [K02338; EC 2.7.7.7]
holA (FAX13_04085): DNA polymerase III subunit delta [K02340; EC 2.7.7.7]
holB (FAX13_07025): DNA polymerase III subunit delta' [K02341; EC 2.7.7.7]
dnaX (FAX13_07055): DNA polymerase III subunit gamma/tau [K02343; EC 2.7.7.7]
ssb (FAX13_00045): single-strand DNA-binding protein [K03111]
mutS (FAX13_03085): DNA mismatch repair protein MutS [K03555]
mutL (FAX13_03090): DNA mismatch repair protein MutL [K03572]
pcrA (FAX13_07450): DNA helicase PcrA [K03657; EC 5.6.2.4]
FAX13_06135: PolC-type DNA polymerase III [K03763; EC 2.7.7.7]
FAX13_03280: endonuclease MutS2 [K07456]
recJ (FAX13_04345): single-stranded-DNA-specific exonuclease [K07462; EC 3.1.-.-]

This pathway is Mismatch repair - Ligilactobacillus animalis.
KEGG pathway lani03430
Class: Genetic Information Processing > Replication and repair
